Nucleotide interconversion in Paeniclostridium sordellii W2967
Subsystem of AGORA2 Paeniclostridium sordellii W2967, a genome-scale metabolic model of Paeniclostridium sordellii W2967, version 2.01. It holds 44 reactions and 32 genes.
Reactions are grouped by the subsystem they have in other AGORA2 strains.

1. 2,3-Cyclic UMP 3-nucleotidohydrolase, EC 3.1.4.16
   2,3-cyclic UMP(1-) + H2O → 3-UMP(2-) + H+  (cytoplasm)
   Genes: Paeniclostridium_sordellii_W2967__.RAST.CDS.1421 or Paeniclostridium_sordellii_W2967__.RAST.CDS.1420 or Paeniclostridium_sordellii_W2967__.RAST.CDS.1192

2. 2,3-Cyclic CMP 3-nucleotidohydrolase, EC 3.1.4.16
   2,3-Cyclic CMP + H2O → 3-cmp + H+  (cytoplasm)
   Genes: Paeniclostridium_sordellii_W2967__.RAST.CDS.1420 or Paeniclostridium_sordellii_W2967__.RAST.CDS.1192 or Paeniclostridium_sordellii_W2967__.RAST.CDS.1421

3. 2,3-Cyclic AMP 3-nucleotidohydrolase, EC 3.1.4.16
   2,3-Cyclic AMP + H2O → 3-AMP(2-) + H+  (cytoplasm)
   Genes: Paeniclostridium_sordellii_W2967__.RAST.CDS.1421 or Paeniclostridium_sordellii_W2967__.RAST.CDS.1192 or Paeniclostridium_sordellii_W2967__.RAST.CDS.1420

4. 2,3-Cyclic GMP 3-nucleotidohydrolase, EC 3.1.4.16
   2,3-Cyclic GMP + H2O → 3-GMP + H+  (cytoplasm)
   Genes: Paeniclostridium_sordellii_W2967__.RAST.CDS.1421 or Paeniclostridium_sordellii_W2967__.RAST.CDS.1420 or Paeniclostridium_sordellii_W2967__.RAST.CDS.1192

5. Adenylate Kinase, EC 2.7.4.3
   AMP + ATP ⇌ 2 ADP  (cytoplasm)
   Genes: Paeniclostridium_sordellii_W2967__.RAST.CDS.50

6. adenylate kinase (Inorganic triphosphate), EC 2.7.4.3
   AMP + triphosphate(5-) ⇌ ADP + Diphosphate  (cytoplasm)
   Genes: Paeniclostridium_sordellii_W2967__.RAST.CDS.50

7. ADPribose Diphosphatase, EC 3.6.1.13
   ADPribose + H2O → AMP + 2 H+ + alpha-D-Ribose 5-phosphate  (cytoplasm)
   Genes: Paeniclostridium_sordellii_W2967__.RAST.CDS.2023 or Paeniclostridium_sordellii_W2967__.RAST.CDS.1627

8. Adenylosuccinate Synthase, EC 6.3.4.4
   L-aspartate + GTP + IMP → N6-(1,2-Dicarboxyethyl)-AMP + GDP + 2 H+ + phosphate  (cytoplasm)
   Genes: Paeniclostridium_sordellii_W2967__.RAST.CDS.3114

9. 3, 5-Bisphosphate Nucleotidase, EC 3.1.3.7, 3.1.3.97
   H2O + adenosine 3,5-bismonophosphate(4-) → AMP + phosphate  (cytoplasm)

10. ATPcytidine 5-Phosphotransferase, EC 2.7.1.213, 2.7.1.48
   ATP + Cytidine → ADP + CMP + H+  (cytoplasm)
   Genes: Paeniclostridium_sordellii_W2967__.RAST.CDS.2032 or Paeniclostridium_sordellii_W2967__.RAST.CDS.2728

11. cytidine kinase (GTP), EC 2.7.1.213, 2.7.1.48
   Cytidine + GTP → CMP + GDP + H+  (cytoplasm)
   Genes: Paeniclostridium_sordellii_W2967__.RAST.CDS.2032 or Paeniclostridium_sordellii_W2967__.RAST.CDS.2728

12. ITPcytidine 5-phosphotransferase, EC 2.7.4.14
   Cytidine + ITP(3-) → CMP + H+ + IDP(3-)  (cytoplasm)
   Genes: Paeniclostridium_sordellii_W2967__.RAST.CDS.439

13. Cytidylate Kinase (CMP), EC 2.7.4.14, 2.7.4.25
   ATP + CMP ⇌ ADP + CDP  (cytoplasm)
   Genes: Paeniclostridium_sordellii_W2967__.RAST.CDS.439

14. Nucleoside-Diphosphate Kinase (ATP:CDP), EC 2.7.4.6
   ATP + CDP ⇌ ADP + CTP  (cytoplasm)

15. ribonucleoside-triphosphate reductase (CTP), EC 1.17.4.2
   CTP + Reduced thioredoxin → dCTP + H2O + Oxidized thioredoxin  (cytoplasm)
   Genes: Paeniclostridium_sordellii_W2967__.RAST.CDS.1838 or Paeniclostridium_sordellii_W2967__.RAST.CDS.1803

16. Ribonucleoside-Diphosphate Reductase (CDP), EC 1.17.4.1
   CDP + Reduced thioredoxin → dCDP + H2O + Oxidized thioredoxin  (cytoplasm)
   Genes: Paeniclostridium_sordellii_W2967__.RAST.CDS.431 and Paeniclostridium_sordellii_W2967__.RAST.CDS.432 and unknown gene

17. Cytidylate Kinase (dCMP), EC 2.7.4.13, 2.7.4.14, 2.7.4.25
   ATP + dCMP ⇌ ADP + dCDP  (cytoplasm)
   Genes: Paeniclostridium_sordellii_W2967__.RAST.CDS.439

18. Deoxyadenosine Deaminase, EC 3.5.4.4
   2-deoxyadenosine + H2O + H+ → Deoxyinosine + Ammonium  (cytoplasm)
   Genes: Paeniclostridium_sordellii_W2967__.RAST.CDS.354 or Paeniclostridium_sordellii_W2967__.RAST.CDS.813

19. Deoxyadenosine Kinase, EC 2.7.1.145, 2.7.1.74, 2.7.1.76
   ATP + 2-deoxyadenosine → ADP + dAMP(2-) + H+  (cytoplasm)
   Genes: (Paeniclostridium_sordellii_W2967__.RAST.CDS.2916 or Paeniclostridium_sordellii_W2967__.RAST.CDS.2915) and (Paeniclostridium_sordellii_W2967__.RAST.CDS.2915 or Paeniclostridium_sordellii_W2967__.RAST.CDS.2916)

20. ATP:AMP Phosphotransferase Ec:2.7.4.11
   ATP + dAMP(2-) ⇌ ADP + dADP  (cytoplasm)
   Genes: Paeniclostridium_sordellii_W2967__.RAST.CDS.50

21. guanylate kinase (GMPdATP), EC 2.7.4.8
   dATP + GMP ⇌ dADP + GDP  (cytoplasm)
   Genes: Paeniclostridium_sordellii_W2967__.RAST.CDS.1961

22. Deoxyuridine Kinase (ATP:Deoxyuridine), EC 2.7.1.145, 2.7.1.21
   ATP + Deoxyuridine → ADP + dUMP + H+  (cytoplasm)
   Genes: Paeniclostridium_sordellii_W2967__.RAST.CDS.3227

23. Deoxyuridine Phosphorylase, EC 2.4.2.1, 2.4.2.2, 2.4.2.3, 2.4.2.4
   Deoxyuridine + phosphate ⇌ 2-Deoxy-D-ribose 1-phosphate + uracil  (cytoplasm)
   Genes: Paeniclostridium_sordellii_W2967__.RAST.CDS.272 or Paeniclostridium_sordellii_W2967__.RAST.CDS.1437 or Paeniclostridium_sordellii_W2967__.RAST.CDS.2027 or Paeniclostridium_sordellii_W2967__.RAST.CDS.463 or Paeniclostridium_sordellii_W2967__.RAST.CDS.2028 or Paeniclostridium_sordellii_W2967__.RAST.CDS.270

24. IMP Dehydrogenase, EC 1.1.1.205
   H2O + IMP + NAD+ → H+ + NADH + Xanthosine 5-phosphate  (cytoplasm)
   Genes: Paeniclostridium_sordellii_W2967__.RAST.CDS.3208 or Paeniclostridium_sordellii_W2967__.RAST.CDS.2907 or Paeniclostridium_sordellii_W2967__.RAST.CDS.981

25. GMP Synthase, EC 6.3.5.2
   ATP + L-glutamine + H2O + Xanthosine 5-phosphate → AMP + L-glutamate + GMP + 2 H+ + Diphosphate  (cytoplasm)
   Genes: Paeniclostridium_sordellii_W2967__.RAST.CDS.2906

26. Guanylate Kinase (GMP:ATP), EC 2.7.4.8
   ATP + GMP ⇌ ADP + GDP  (cytoplasm)
   Genes: Paeniclostridium_sordellii_W2967__.RAST.CDS.1961

27. Nucleoside-Diphosphate Kinase (ATP:GDP), EC 2.7.4.6
   ATP + GDP ⇌ ADP + GTP  (cytoplasm)

28. Nucleoside-Diphosphate Kinase (ATP:UDP), EC 2.7.4.6
   ATP + UDP ⇌ ADP + UTP  (cytoplasm)

29. UTPcytidine 5-phosphotransferase, EC 2.7.1.48
   Cytidine + UTP → CMP + H+ + UDP  (cytoplasm)
   Genes: Paeniclostridium_sordellii_W2967__.RAST.CDS.2032 or Paeniclostridium_sordellii_W2967__.RAST.CDS.2728

30. ribonucleoside-triphosphate reductase (UTP), EC 1.17.4.2
   Reduced thioredoxin + UTP → dUTP + H2O + Oxidized thioredoxin  (cytoplasm)
   Genes: Paeniclostridium_sordellii_W2967__.RAST.CDS.1803 or Paeniclostridium_sordellii_W2967__.RAST.CDS.1838

31. Purine-Nucleoside Phosphorylase (Adenosine), EC 2.4.2.1
   Adenosine + phosphate ⇌ Adenine + alpha-D-Ribose 1-phosphate  (cytoplasm)
   Genes: Paeniclostridium_sordellii_W2967__.RAST.CDS.1437 or Paeniclostridium_sordellii_W2967__.RAST.CDS.2027 or Paeniclostridium_sordellii_W2967__.RAST.CDS.463 or Paeniclostridium_sordellii_W2967__.RAST.CDS.272

32. adenine deaminase, EC 3.5.4.2
   Adenine + H2O + H+ → Hypoxanthine + Ammonium  (cytoplasm)
   Genes: Paeniclostridium_sordellii_W2967__.RAST.CDS.77

33. Purine-Nucleoside Phosphorylase (Xanthosine), EC 2.4.2.-, 2.4.2.1
   phosphate + xanthosine ⇌ alpha-D-Ribose 1-phosphate + Xanthine  (cytoplasm)
   Genes: Paeniclostridium_sordellii_W2967__.RAST.CDS.463 or Paeniclostridium_sordellii_W2967__.RAST.CDS.2027 or Paeniclostridium_sordellii_W2967__.RAST.CDS.1437 or Paeniclostridium_sordellii_W2967__.RAST.CDS.272

34. Ribonucleoside-Diphosphate Reductase (ADP), EC 1.17.4.1
   ADP + Reduced thioredoxin → dADP + H2O + Oxidized thioredoxin  (cytoplasm)
   Genes: Paeniclostridium_sordellii_W2967__.RAST.CDS.431 and Paeniclostridium_sordellii_W2967__.RAST.CDS.432 and unknown gene

35. Ribonucleoside-Diphosphate Reductase (GDP), EC 1.17.4.1
   GDP + Reduced thioredoxin → dGDP + H2O + Oxidized thioredoxin  (cytoplasm)
   Genes: unknown gene and Paeniclostridium_sordellii_W2967__.RAST.CDS.432 and Paeniclostridium_sordellii_W2967__.RAST.CDS.431

36. Deoxyguanylate Kinase (dGMP:ATP), EC 2.7.4.12, 2.7.4.13, 2.7.4.8
   ATP + dGMP ⇌ ADP + dGDP  (cytoplasm)
   Genes: Paeniclostridium_sordellii_W2967__.RAST.CDS.1961

37. Ribonucleoside-Diphosphate Reductase (UDP), EC 1.17.4.1
   Reduced thioredoxin + UDP → dUDP + H2O + Oxidized thioredoxin  (cytoplasm)
   Genes: Paeniclostridium_sordellii_W2967__.RAST.CDS.431 and Paeniclostridium_sordellii_W2967__.RAST.CDS.432 and unknown gene

38. ribonucleoside-triphosphate reductase (ATP), EC 1.17.4.2
   ATP + Reduced thioredoxin → dATP + H2O + Oxidized thioredoxin  (cytoplasm)
   Genes: Paeniclostridium_sordellii_W2967__.RAST.CDS.1803 or Paeniclostridium_sordellii_W2967__.RAST.CDS.1838

39. ribonucleoside-triphosphate reductase (GTP), EC 1.17.4.2
   GTP + Reduced thioredoxin → dGTP + H2O + Oxidized thioredoxin  (cytoplasm)
   Genes: Paeniclostridium_sordellii_W2967__.RAST.CDS.1803 or Paeniclostridium_sordellii_W2967__.RAST.CDS.1838

40. Thymidine Kinase (ATP:Thymidine), EC 2.7.1.145, 2.7.1.21
   ATP + Thymidine → ADP + dTMP + H+  (cytoplasm)
   Genes: Paeniclostridium_sordellii_W2967__.RAST.CDS.3227

41. DTMP Kinase, EC 2.7.4.12, 2.7.4.13, 2.7.4.9
   ATP + dTMP → ADP + dTDP  (cytoplasm)
   Genes: Paeniclostridium_sordellii_W2967__.RAST.CDS.3286

42. Nucleoside-Diphosphate Kinase (ATP:dTDP), EC 2.7.4.6
   ATP + dTDP ⇌ ADP + dTTP  (cytoplasm)

43. UMP Kinase, EC 2.7.4.14, 2.7.4.22, 2.7.4.4
   ATP + UMP ⇌ ADP + UDP  (cytoplasm)

44. ATP:Deoxyguanosine 5-Phosphotransferase, EC 2.7.1.113
   ATP + Deoxyguanosine → ADP + dGMP + H+  (cytoplasm)
   Genes: (Paeniclostridium_sordellii_W2967__.RAST.CDS.2916 or Paeniclostridium_sordellii_W2967__.RAST.CDS.2915) and (Paeniclostridium_sordellii_W2967__.RAST.CDS.2915 or Paeniclostridium_sordellii_W2967__.RAST.CDS.2916)

Genes: Paeniclostridium_sordellii_W2967__.RAST.CDS.1421, Paeniclostridium_sordellii_W2967__.RAST.CDS.1420, Paeniclostridium_sordellii_W2967__.RAST.CDS.1192, Paeniclostridium_sordellii_W2967__.RAST.CDS.77, Paeniclostridium_sordellii_W2967__.RAST.CDS.50, Paeniclostridium_sordellii_W2967__.RAST.CDS.2023, Paeniclostridium_sordellii_W2967__.RAST.CDS.1627, Paeniclostridium_sordellii_W2967__.RAST.CDS.3114, Paeniclostridium_sordellii_W2967__.RAST.CDS.2032, Paeniclostridium_sordellii_W2967__.RAST.CDS.2728, Paeniclostridium_sordellii_W2967__.RAST.CDS.439, Paeniclostridium_sordellii_W2967__.RAST.CDS.354, Paeniclostridium_sordellii_W2967__.RAST.CDS.813, Paeniclostridium_sordellii_W2967__.RAST.CDS.2916, Paeniclostridium_sordellii_W2967__.RAST.CDS.2915, Paeniclostridium_sordellii_W2967__.RAST.CDS.1961, Paeniclostridium_sordellii_W2967__.RAST.CDS.3286, Paeniclostridium_sordellii_W2967__.RAST.CDS.3227, Paeniclostridium_sordellii_W2967__.RAST.CDS.272, Paeniclostridium_sordellii_W2967__.RAST.CDS.1437, Paeniclostridium_sordellii_W2967__.RAST.CDS.2027, Paeniclostridium_sordellii_W2967__.RAST.CDS.463, Paeniclostridium_sordellii_W2967__.RAST.CDS.2028, Paeniclostridium_sordellii_W2967__.RAST.CDS.270, Paeniclostridium_sordellii_W2967__.RAST.CDS.2906, Paeniclostridium_sordellii_W2967__.RAST.CDS.3208, Paeniclostridium_sordellii_W2967__.RAST.CDS.2907, Paeniclostridium_sordellii_W2967__.RAST.CDS.981, Paeniclostridium_sordellii_W2967__.RAST.CDS.431, Paeniclostridium_sordellii_W2967__.RAST.CDS.432, Paeniclostridium_sordellii_W2967__.RAST.CDS.1803, Paeniclostridium_sordellii_W2967__.RAST.CDS.1838